Prephenate biosynthesis in Thraustotheca clavata

Class: Metabolic intermediate biosynthesis. Proteins placed by automatic annotation (unreviewed entries).

Other members. Genes: THRCLA_03975 (A0A1W0A0H3)
